EMBL GEMs Shewanella oneidensis MR 1: Fatty acid activation
Organism: Shewanella oneidensis MR 1
3 reactions and 4 genes.
The model file names no subsystems; reactions are grouped by the subsystem or pathway that their identifiers have in BiGG, VMH, KEGG or MetaCyc, so a group may be only a fragment of its pathway.

1. Fatty acid  CoA ligase  hexadecanoate, EC 6.2.1.3
   ATP + CoA + Hexadecanoate (n-C16:0) -> AMP + Palmitoyl-CoA (n-C16:0CoA) + Diphosphate  (cytosol)
   Genes: NP_715717.2 or NP_715995.1 or NP_717354.1 or NP_717578.1

2. Fatty acid  CoA ligase  hexadecenoate
   ATP + CoA + Hexadecenoate (n-C16:1) -> AMP + Hexadecenoyl-CoA (n-C16:1CoA) + Diphosphate  (cytosol)
   Genes: NP_717354.1 or NP_717578.1

3. Fatty acid  CoA ligase  octadecenoate
   ATP + CoA + Octadecenoate (n-C18:1) -> AMP + Octadecenoyl-CoA (n-C18:1CoA) + Diphosphate  (cytosol)
   Genes: NP_717354.1 or NP_717578.1